Organism: Colletotrichum fructicola Nara gc5. Proteins placed by automatic annotation (unreviewed entries).

Sub-pathway: 2-oxobutanoate from L-threonine
Step 1 of 1: threonine ammonia-lyase (EC 4.3.1.19). Genes: CGGC5_v011968 (A0A7J6IV54)
  L-threonine = 2-oxobutanoate + NH4(+) [RHEA:22108]

Sub-pathway: L-isoleucine from 2-oxobutanoate
Step 1 of 4: acetolactate synthase (EC 2.2.1.6). Genes: CGGC5_v013434 (A0A7J6IN18)
  2 pyruvate + H(+) = (2S)-2-acetolactate + CO2 [RHEA:25249]
Step 2 of 4: ketol-acid reductoisomerase (NADP(+)) (EC 1.1.1.86); ketol-acid reductoisomerase [NAD(P)(+)] (EC 1.1.1.383). Genes: CGGC5_v015762 (A0A7J6IFS2)
  (2R)-2,3-dihydroxy-3-methylbutanoate + NADP(+) = (2S)-2-acetolactate + NADPH + H(+) [RHEA:22068]
  (2R,3R)-2,3-dihydroxy-3-methylpentanoate + NADP(+) = (S)-2-ethyl-2-hydroxy-3-oxobutanoate + NADPH + H(+) [RHEA:13493]
Step 3 of 4: dihydroxy-acid dehydratase (EC 4.2.1.9). Genes: CGGC5_v015045 (L2GBY2), CGGC5_v005162 (A0A7J6JBF9), CGGC5_v002114 (A0A7J6JQE4)
  (2R)-2,3-dihydroxy-3-methylbutanoate = 3-methyl-2-oxobutanoate + H2O [RHEA:24809]
  (2R,3R)-2,3-dihydroxy-3-methylpentanoate = (S)-3-methyl-2-oxopentanoate + H2O [RHEA:27694]

Not placed at a step:
Other members. Genes: CGGC5_v009410 (A0A7J6J0I5)

Pathway: L-isoleucine biosynthesis (amino-acid biosynthesis) in Colletotrichum fructicola Nara gc5.
